Glycerophospholipid metabolism in Niveispirillum cyanobacteriorum

Class: Membrane lipid metabolism. Proteins placed by automatic annotation (unreviewed entries).

Member: glycerol-3-phosphate dehydrogenase [NAD(P)(+)] (EC 1.1.1.94); glycerol-3-phosphate dehydrogenase (NAD(+)) (EC 1.1.1.8). Genes: gpsA (C0V82_09105, A0A2K9NB52)
  sn-glycerol 3-phosphate + NAD(+) = dihydroxyacetone phosphate + NADH + H(+) [RHEA:11092]
  sn-glycerol 3-phosphate + NADP(+) = dihydroxyacetone phosphate + NADPH + H(+) [RHEA:11096]
